Starch and sucrose metabolism - Stratiformator vulcanicus
KEGG pathway svp00500
Organism: Stratiformator vulcanicus (Prokaryotes > Bacteria > Planctomycetota > Stratiformator)
Derived from the reference map by orthology, which does not show that the pathway is active here.
Only part of this genome's gene assignments is listed here.
Class: Metabolism > Carbohydrate metabolism

Glycogen biosynthesis, glucose-1P => glycogen/starch (module M00854, complete in this genome)
1) D-Glucose 1-phosphate => UDP-glucose. Reaction R00289.
2) UDP-glucose => Amylose. Reaction R00292.
3) From the substrate of step 1: D-Glucose 1-phosphate => ADP-glucose. ATP + D-Glucose 1-phosphate <=> Diphosphate + ADP-glucose (R00948, EC 2.7.7.27). Catalysed by glucose-1-phosphate adenylyltransferase: glgC_1 (Pan189_23410), glgC_2 (Pan189_33190).
4) ADP-glucose => Amylose. ADP-glucose + Amylose <=> ADP + Amylose (R02421, EC 2.4.1.21). Catalysed by starch synthase: glgA (Pan189_07940).
5) Amylose <=> Starch (R02110, EC 2.4.1.18). Catalysed by 1,4-alpha-glucan branching enzyme: glgB (Pan189_39000).

Glycogen degradation, glycogen => glucose-6P (module M00855, partly present)
1) Starch => D-Glucose 1-phosphate. Starch + Orthophosphate <=> Amylose + D-Glucose 1-phosphate (R02111, EC 2.4.1.1). Catalysed by glycogen phosphorylase: malP (Pan189_37510); 4-alpha-glucanotransferase: amyA (Pan189_08210).
2) D-Glucose 1-phosphate <=> D-Glucose 6-phosphate (R08639, EC 5.4.2.2). Catalysed by phosphoglucomutase: pgcA (Pan189_38540).

Further reactions
  Starch => Maltodextrin. Starch + n H2O <=> (n+1) Maltodextrin (R11261, EC 3.2.1.68). Catalysed by isoamylase: glgX (Pan189_05150).
  D-Glucose 1-phosphate => CDP-glucose. CTP + D-Glucose 1-phosphate <=> Diphosphate + CDP-glucose (R00956, EC 2.7.7.33). Catalysed by glucose-1-phosphate cytidylyltransferase: rfbF (Pan189_02610).
  D-Glucose => D-Glucose 6-phosphate. ATP + D-Glucose <=> ADP + D-Glucose 6-phosphate (R00299, EC 2.7.1.2). Catalysed by glucokinase: glkA (Pan189_05740), nanK (Pan189_09900), nagK (Pan189_11440), glcK (Pan189_14960).
  D-Glucose 6-phosphate <=> D-Fructose 6-phosphate (R00771, EC 5.3.1.9). Catalysed by glucose-6-phosphate isomerase: pgi (Pan189_00350).
  Cellulose => Cellodextrin. Cellulose + H2O <=> Cellulose + Cellodextrin (R11307, EC 3.2.1.4). Catalysed by endoglucanase: celH (Pan189_29930).
  Cellodextrin <=> Cellobiose (R11308, EC 3.2.1.4). Catalysed by endoglucanase: celH.
  Maltose => D-Glucose + Amylose. Amylose + n D-Glucose <=> n Maltose (R05196, EC 2.4.1.25). Catalysed by 4-alpha-glucanotransferase: amyA.
  Sucrose 6'-phosphate => Sucrose. Sucrose 6'-phosphate + H2O <=> Sucrose + Orthophosphate (R00805, EC 3.1.3.24). Catalysed by sucrose-6-phosphatase: mfppA (Pan189_19430).
  Sucrose => D-Glucose + D-Fructose. Sucrose + H2O <=> D-Fructose + D-Glucose (R00801, EC 3.2.1.26). Catalysed by beta-fructofuranosidase: sacA (Pan189_34980).
  D-Fructose => D-Fructose 6-phosphate. ATP + D-Fructose <=> ADP + D-Fructose 6-phosphate (R00760, EC 2.7.1.4). Catalysed by fructokinase: ydjH (Pan189_20330).
  Sucrose 6-phosphate => D-Fructose + D-Glucose 6-phosphate. Sucrose 6-phosphate + H2O <=> D-Fructose + D-Glucose 6-phosphate (R03921, EC 3.2.1.26). Catalysed by beta-fructofuranosidase: sacA.

Modules complete in this genome
  Glycogen biosynthesis, glucose-1P => glycogen/starch (M00854)
